Quorum sensing - Actibacterium sp. EMB200-NS6
KEGG pathway con02024
Organism: Actibacterium sp. EMB200-NS6 (Prokaryotes > Bacteria > Alphaproteobacteria > Actibacterium)
Projected from a reference pathway through KEGG orthologs, so not all of it need apply to this organism.
Only part of this genome's gene assignments is listed here.
Class: Cellular Processes > Cellular community - prokaryotes

Genes
  TQ29_16955: GTP cyclohydrolase [K01497; EC 3.5.4.25]
  TQ29_08715: phospho-2-dehydro-3-deoxyheptonate aldolase [K01626; EC 2.5.1.54]
  TQ29_10565: anthranilate synthase component I [K01657; EC 4.1.3.27]
  TQ29_10585: anthranilate synthase [K01658; EC 4.1.3.27]
  TQ29_16240: long-chain fatty acid--CoA ligase [K01897; EC 6.2.1.3]
  TQ29_15770: hypothetical protein [K01995]
  TQ29_02910: branched-chain amino acid ABC transporter permease [K01998]
  TQ29_13015: branched-chain amino acid ABC transporter substrate-binding protein [K01999]
  TQ29_03595: peptide ABC transporter permease [K02031]
  TQ29_09055: methionine ABC transporter ATP-binding protein [K02031]
  TQ29_09060: ABC transporter permease [K02034]
  TQ29_12685: hypothetical protein [K02052]
  TQ29_00415: preprotein translocase subunit SecA [K03070; EC 7.4.2.8]
  TQ29_02035: preprotein translocase subunit SecY [K03076]
  TQ29_14030: RNA-binding protein [K03106; EC 3.6.5.4]
  TQ29_02070: LuxR family transcriptional regulator [K07782]
  TQ29_07605: hypothetical protein [K07782]
  TQ29_14795: cyclic nucleotide-binding protein [K10914]
  TQ29_13415: 5-amino-6-(5-phosphoribosylamino)uracil reductase [K11752; EC 3.5.4.26, 1.1.1.193]
  oppB (TQ29_07900): oligopeptide transport system permease protein [K15581]
  oppD (TQ29_07890): oligopeptide transport system ATP-binding protein [K15583]
  TQ29_07240: conjugal transfer protein TrbB [K20527; EC 7.4.2.8]
  TQ29_07255: conjugal transfer protein TrbE [K20530; EC 7.4.2.8]
